L-methionine biosynthesis via salvage pathway in Myroides odoratus

Class: Amino-acid biosynthesis. Proteins placed by automatic annotation (unreviewed entries).

Other members. Genes: mtnN (NCTC11179_02910, A0A378U418)
